Pathway: Other glycan degradation - Singulisphaera acidiphila
KEGG pathway saci00511
Organism: Singulisphaera acidiphila (Prokaryotes > Bacteria > Planctomycetota > Singulisphaera)
Genes are placed on KEGG's reference pathway by orthology. The organism may not use every step.
Class: Metabolism > Glycan biosynthesis and metabolism

[Genes]
  Sinac_2800: BNR/Asp-box repeat protein [K01186; EC 3.2.1.18]
  Sinac_0376: BNR/Asp-box repeat protein [K01186; EC 3.2.1.18]
  Sinac_1268: hypothetical protein [K15923; EC 3.2.1.51]
  Sinac_2872: asparaginase [K01444; EC 3.5.1.26]
